Organism: Medicago truncatula
Source: PlantRegMap (part 2 of 2)
Method: promoter scan with the factor's binding motif, no further support

Genes with the motif in their promoter, continued:
Medtr3g014608, Medtr8g469050, Medtr2g090820, Medtr2g091010, Medtr4g078355, Medtr4g066120, Medtr3g114380, Medtr8g442370, Medtr8g073730, Medtr3g009540, Medtr0097s0030, Medtr2g072150, Medtr3g437450, Medtr0048s0160, Medtr3g082870, Medtr7g027990, Medtr1g022200, Medtr0645s0020, Medtr4g101700, Medtr3g116190, Medtr7g014670, Medtr8g086810, Medtr8g066120, Medtr5g022570, Medtr0027s0220,
Medtr5g097890, Medtr5g034270, Medtr8g102375, Medtr8g061130, Medtr1988s0010, Medtr3g105260, Medtr0088s0110, Medtr8g470010, Medtr1g018740, Medtr8g099600, Medtr1g075880, Medtr5g095270, Medtr8g015910, Medtr4g071890, Medtr7g033415, Medtr4g049620, Medtr7g445810, Medtr4g035630, Medtr4g078690, Medtr7g078040, Medtr6g074780, Medtr1g086095, Medtr8g461400, Medtr5g084650, Medtr1g016460,
Medtr6g464180, Medtr7g068350, Medtr1g082360, Medtr2g091370, Medtr4g113630, Medtr7g075815, Medtr7g038740, Medtr1909s0010, Medtr2g437610, Medtr3g088060, Medtr1g052575, Medtr8g058420, Medtr5g020210, Medtr2g030020, Medtr8g060730, Medtr6g082720, Medtr4g112570, Medtr4g103580, Medtr8g461210, Medtr1g017870, Medtr0095s0110, Medtr4g109570, Medtr8g037205, Medtr3g434770, Medtr3g082230,
Medtr3g087260, Medtr8g074940, Medtr5g076800, Medtr3g082790, Medtr2g083840, Medtr6g037230, Medtr0505s0020, Medtr8g102530, Medtr6g037090, Medtr5g093770, Medtr7g059135, Medtr0028s0240, Medtr1g088120, Medtr7g011160, Medtr1g044670, Medtr1g064650, Medtr2g010950, Medtr3g034070, Medtr7g068260, Medtr4g024865, Medtr3g116450, Medtr4g101190, Medtr1g084230, Medtr4g070010, Medtr7g089290,
Medtr1g112540, Medtr8g468960, Medtr3g006170, Medtr3g014380, Medtr4g026995, Medtr5g046650, Medtr7g096310, Medtr8g079010, Medtr7g113660, Medtr1g069310, Medtr2g066740, Medtr2g104520, Medtr2g095090, Medtr0097s0060, Medtr6g034215, Medtr2g095480, Medtr4g009710, Medtr1g015510, Medtr4g069760, Medtr5g053460, Medtr4g077190, Medtr4g061700, Medtr2g079630, Medtr2g438020, Medtr1g043110,
Medtr5g022720, Medtr4g123740, Medtr8g089370, Medtr6g053240, Medtr2g028160, Medtr8g071820, Medtr7g092710, Medtr8g409330, Medtr0368s0020, Medtr8g461230, Medtr7g063370, Medtr1g092465, Medtr5g053260, Medtr1g070415, Medtr0745s0010, Medtr6g015450, Medtr4g086760, Medtr4g122810, Medtr0095s0100, Medtr8g090020, Medtr4g122060, Medtr5g024060, Medtr2g105330, Medtr2102s0010, Medtr2g086025,
Medtr4g032895, Medtr5g029535, Medtr6g004370, Medtr6g084560, Medtr7g007190, Medtr8g057697, Medtr4g113860, Medtr3g058460, Medtr1g042350, Medtr3g015995, Medtr0015s0020, Medtr1564s0010, Medtr3g452410, Medtr2g020520, Medtr5g011540, Medtr8g009900, Medtr6g084150, Medtr4g104870, Medtr1g047090, Medtr7g093860, Medtr4g019160, Medtr7g083730, Medtr0037s0020, Medtr0008s0130, Medtr0346s0040,
Medtr1g028080, Medtr5g088530, Medtr2g034700, Medtr3g083550, Medtr7g086830, Medtr5g085100, Medtr7g023870, Medtr3g113180, Medtr5g009000, Medtr7g112020, Medtr2g036635, Medtr3g498735, Medtr6g059580, Medtr3g117600, Medtr3g114890, Medtr3g067565, Medtr2g030640, Medtr7g059520, Medtr4g058715, Medtr1g097200, Medtr5g016000, Medtr7g076707, Medtr4g093740, Medtr2g037200, Medtr4g119160,
Medtr6g005150, Medtr1g085350, Medtr3g035270, Medtr1567s0010, Medtr8g019720, Medtr3g036200, Medtr5g077340, Medtr1g100683, Medtr1490s0010, Medtr5g098690, Medtr5g096650, Medtr0052s0160, Medtr2g067570, Medtr3g090080, Medtr8g018830, Medtr4g126310, Medtr4g093240, Medtr6g013250, Medtr7g099910, Medtr7g014310, Medtr5g098640, Medtr1g106570, Medtr3g099720, Medtr8g088900, Medtr8g032540,
Medtr2g073160, Medtr3g093770, Medtr1g108470, Medtr6g471120, Medtr3g092800, Medtr6g005260, Medtr5g040710, Medtr7g057540, Medtr8g045960, Medtr8g464400, Medtr3g095630, Medtr3g094280, Medtr1271s0010, Medtr3g088545, Medtr1g105290, Medtr5g092060, Medtr4g087935, Medtr3g051410, Medtr6g004480, Medtr2g094710, Medtr3g058060, Medtr4g088920, Medtr3g082120, Medtr7g056503, Medtr2g038645,
Medtr5g031560, Medtr3g025250, Medtr5g053610, Medtr4g103530, Medtr0095s0180, Medtr3g115410, Medtr4g074470, Medtr5g048800, Medtr1g093080, Medtr8g023270, Medtr3g046320, Medtr7g012870, Medtr4g017730, Medtr4g108310, Medtr4g050930, Medtr4g069290, Medtr8g089925, Medtr4g072070, Medtr2g005610, Medtr2g017795, Medtr6g086640, Medtr4g094438, Medtr1g090690, Medtr2g023120, Medtr4g117620,
Medtr2g078260, Medtr4g106960, Medtr2g029990, Medtr5g008530, Medtr3g077090, Medtr2g027820, Medtr4g129200, Medtr8g037275, Medtr6g038440, Medtr7g107400, Medtr1g061130, Medtr0404s0010, Medtr5g021730, Medtr5g038540, Medtr3g115240, Medtr4g115070, Medtr7g056257, Medtr5g090460, Medtr5g069030, Medtr7g007830, Medtr1g051175, Medtr4g107090, Medtr2g055350, Medtr2g070750, Medtr1g114490,
Medtr4g075175, Medtr7g024140, Medtr1g014720, Medtr1g044155, Medtr5g043705, Medtr5g099240, Medtr4g056220, Medtr5g090200, Medtr3g060230, Medtr6g069580, Medtr1g113050, Medtr4g126070, Medtr1g029340, Medtr4g067180, Medtr5g032340, Medtr8g093970, Medtr5g079490, Medtr6g016310, Medtr4g008640, Medtr3g087080, Medtr6g092150, Medtr5g006750, Medtr1g051645, Medtr1g045850, Medtr4g478250,
Medtr1g015730, Medtr8g069253, Medtr3g007260, Medtr4g029320, Medtr3g035330, Medtr6g090600, Medtr4g065080, Medtr8g068060, Medtr8g079030, Medtr0070s0030, Medtr1g071213, Medtr5g034210, Medtr4g039800, Medtr3g030350, Medtr2g035040, Medtr2g098315, Medtr1g100737, Medtr2g007620, Medtr3g011490, Medtr2g061500, Medtr6g004710, Medtr0714s0010, Medtr2g007350, Medtr2g437040, Medtr1g069520,
Medtr7g111295, Medtr8g077150, Medtr4g130690, Medtr3g099160, Medtr5g027090, Medtr1g080750, Medtr0960s0010, Medtr5g036330, Medtr0829s0010, Medtr1g031400, Medtr3g010940, Medtr2g018640, Medtr2g039683, Medtr8g036190, Medtr5g032930, Medtr1g102520, Medtr5g021750, Medtr2g070160, Medtr1g048330, Medtr4g052550, Medtr8g090375, Medtr5g031610, Medtr4g016500, Medtr7g070370, Medtr2g445130,
Medtr0448s0020, Medtr3g029990, Medtr7g113755, Medtr1g043180, Medtr7g077990, Medtr6g088780, Medtr1g044040, Medtr4g036780, Medtr7g106250, Medtr1g073760, Medtr4g010900, Medtr5g075170, Medtr3g069825, Medtr8g012905, Medtr0968s0030, Medtr7g105010, Medtr2g025950, Medtr4g035960, Medtr7g029085, Medtr2g021920, Medtr3g011020, Medtr2g067470, Medtr8g018615, Medtr7g115250, Medtr6g039100,
Medtr8g009073, Medtr7g033360, Medtr8g019330, Medtr7g062100, Medtr3g050140, Medtr8g107150, Medtr6g042350, Medtr2g437620, Medtr7g033470, Medtr5g029770, Medtr3g113040, Medtr8g063050, Medtr1g109070, Medtr4g116570, Medtr8g028770, Medtr2g087450, Medtr0014s0250, Medtr4g119250, Medtr5g034920, Medtr7g050460, Medtr1g016220, Medtr1035s0010, Medtr4g108040, Medtr5g009490, Medtr2g045445,
Medtr5g080640, Medtr5g030530, Medtr1g069760, Medtr4g082300, Medtr3g091310, Medtr8g058537, Medtr5g040130, Medtr5g013650, Medtr5g071720, Medtr4g039320, Medtr7g095740, Medtr6g061270, Medtr4g119428, Medtr3g016280, Medtr7g451840, Medtr4g058720, Medtr1g064500, Medtr7g116220, Medtr8g093880, Medtr8g058557, Medtr4g103785, Medtr5g022210, Medtr8g087430, Medtr8g012155, Medtr1g034340,
Medtr7g062060, Medtr4g007890, Medtr5g008540, Medtr8g036050, Medtr1g108500, Medtr0048s0210, Medtr1g063870, Medtr8g064910, Medtr1727s0010, Medtr1g062090, Medtr4g010000, Medtr2g073410, Medtr7g053450, Medtr3g026200, Medtr5g028350, Medtr3g100460, Medtr7g056383, Medtr6g452940, Medtr1g110770, Medtr5g052150, Medtr7g065615, Medtr3g005495, Medtr3g053770, Medtr1g116500, Medtr4g117850,
Medtr3g093470, Medtr2g105830, Medtr1g036630, Medtr4g048250, Medtr3g024130, Medtr4g105100, Medtr1g068950, Medtr3g110010, Medtr0032s0050, Medtr2g450680, Medtr7g445530, Medtr2g083590, Medtr5g072560, Medtr6g072780, Medtr3g449470, Medtr4g083660, Medtr2g070050, Medtr6g034580, Medtr3g464500, Medtr7g028610, Medtr4g128590, Medtr2g090885, Medtr1g034320, Medtr7g102790, Medtr3g114870,
Medtr6g017200, Medtr4g085890, Medtr8g466470, Medtr3g437110, Medtr7g082490, Medtr7g451890, Medtr2g067190, Medtr3g010970, Medtr6g488190, Medtr7g050295, Medtr7g079430, Medtr4g077760, Medtr4g054735, Medtr7g116725, Medtr8g079710, Medtr7g087960, Medtr5g049650, Medtr4g071220, Medtr5g059390, Medtr8g075600, Medtr1g102770, Medtr4g005480, Medtr3g077500, Medtr3g089100, Medtr4g132320,
Medtr5g035210, Medtr0286s0050, Medtr8g066740, Medtr8g027845, Medtr4g071080, Medtr7g069535, Medtr1g089745, Medtr5g011200, Medtr5g042545, Medtr3g054040, Medtr5g094790, Medtr6g017180, Medtr4g033475, Medtr5g079560, Medtr7g027120, Medtr1g057730, Medtr1g112650, Medtr8g069955, Medtr5g056080, Medtr1g061550, Medtr5g097060, Medtr7g010790, Medtr3g051170, Medtr5g022580, Medtr1742s0010,
Medtr7g047780, Medtr3g017553, Medtr1g052525, Medtr1g064200, Medtr8g030840, Medtr2g054710, Medtr8g090215, Medtr2g029125, Medtr2g099410, Medtr4g036980, Medtr0055s0050, Medtr8g080960, Medtr2g021660, Medtr4g112080, Medtr5g062340, Medtr2g091260, Medtr4g088145, Medtr3g062250, Medtr0893s0020, Medtr8g058700, Medtr2g033190, Medtr4g048240, Medtr8g040320, Medtr0776s0010, Medtr1g096640,
Medtr2g075630, Medtr3g092730, Medtr7g103360, Medtr1314s0010, Medtr3g092020, Medtr4g105330, Medtr7g090010, Medtr8g015930, Medtr2g028270, Medtr1g075420, Medtr1g032280, Medtr8g077500, Medtr1928s0010, Medtr5g060460, Medtr1g007340, Medtr8g051660, Medtr2g059933, Medtr3g040540, Medtr3g099165, Medtr6g071535, Medtr7g095660, Medtr1534s0010, Medtr0378s0020, Medtr6g033560, Medtr7g033060,
Medtr7g116680, Medtr0057s0180, Medtr4g021655, Medtr4g050250, Medtr1g095260, Medtr2g089745, Medtr3g098730, Medtr7g086860, Medtr8g069220, Medtr3g071010, Medtr8g042355, Medtr5g069430, Medtr3g104525, Medtr1g070515, Medtr4g119680, Medtr4g030790, Medtr5g014550, Medtr8g089030, Medtr8g469700, Medtr5g043160, Medtr2g021252, Medtr1g049220, Medtr7g407070, Medtr7g037750, Medtr1g077170,
Medtr3g029630, Medtr8g054320, Medtr4g119100, Medtr2g028440, Medtr2g016590, Medtr5g032510, Medtr0681s0010, Medtr3g104570, Medtr7g092910, Medtr3g058620, Medtr2g101650, Medtr4g012680, Medtr5g023610, Medtr3g118010, Medtr8g028045, Medtr5g014000, Medtr4g034060, Medtr1g032040, Medtr7g052650, Medtr1g074250, Medtr4g019500, Medtr3g081310, Medtr7g407100, Medtr5g092070, Medtr1g056520,
Medtr4g117960, Medtr7g035295, Medtr2g090795, Medtr2g022930, Medtr1g079230, Medtr0030s0280, Medtr2g438640, Medtr5g092960, Medtr7g009090, Medtr0001s0380, Medtr4g117470, Medtr8g094170, Medtr3g023270, Medtr1g051365, Medtr3g102420, Medtr1g019770, Medtr6g083980, Medtr4g125960, Medtr2g082195, Medtr5g047720, Medtr3g467670, Medtr2g081560, Medtr8g031250, Medtr8g080050, Medtr8g086120,
Medtr8g032830, Medtr7g014910, Medtr2091s0010, Medtr4g108710, Medtr7g089440, Medtr6g003940, Medtr6g079500, Medtr0508s0010, Medtr3g090210, Medtr2g027520, Medtr7g066900, Medtr4g125320, Medtr7g080910, Medtr8g031350, Medtr4g008430, Medtr1g079250, Medtr1g083860, Medtr7g028482, Medtr8g062270, Medtr6g068930, Medtr8g080380, Medtr4g109210, Medtr1g084030, Medtr5g042230, Medtr2g460520,
Medtr6g055270, Medtr0019s0340, Medtr7g077210, Medtr4g009290, Medtr7g046925, Medtr6g072090, Medtr0785s0010, Medtr8g028545, Medtr8g011380, Medtr8g027465, Medtr1g009400, Medtr7g014540, Medtr7g037420, Medtr2g014317, Medtr7g073085, Medtr3g108500, Medtr7g051330, Medtr6g464520, Medtr6g088865, Medtr0883s0010, Medtr0002s0150, Medtr7g056290, Medtr3g108890, Medtr6g013230, Medtr3g009960,
Medtr2g029945, Medtr8g064060, Medtr3g110560, Medtr4g107765, Medtr3g086000, Medtr4g074280, Medtr4g131870, Medtr1123s0010, Medtr3g116990, Medtr4g120220, Medtr8g071070, Medtr8g041555, Medtr4g077880, Medtr3g107450, Medtr3g073070, Medtr5g075250, Medtr6g083190, Medtr4g030090, Medtr2g054175, Medtr1g021730, Medtr0511s0020, Medtr1g116740, Medtr8g045000, Medtr2g044060, Medtr6g012280,
Medtr8g035760, Medtr1231s0010, Medtr1g037450, Medtr2g006380, Medtr5g034955, Medtr2g435540, Medtr3g061880, Medtr8g092630, Medtr2g105650, Medtr5g077960, Medtr6g015030, Medtr5g054680, Medtr1g030265, Medtr5g035500, Medtr8g087630, Medtr3g069180, Medtr3g005730, Medtr1g025900, Medtr7g011500, Medtr1g082470, Medtr3g115220, Medtr2g005500, Medtr8g018620, Medtr4g078450, Medtr4g088480,
Medtr1g069680, Medtr2g438830, Medtr8g092420, Medtr7g077910, Medtr1g495705, Medtr5g080655, Medtr4g066180, Medtr4g006715, Medtr5g067295, Medtr4g083370, Medtr3g115090, Medtr3g092475, Medtr7g084885, Medtr3g050530, Medtr1g094235, Medtr3g117680, Medtr1g025235, Medtr6g029490, Medtr5g013600, Medtr6g059590, Medtr1g016335, Medtr8g033340, Medtr1g076750, Medtr4g006630, Medtr8g028085,
Medtr3g081030, Medtr6g015905, Medtr8g074210, Medtr1g114700, Medtr2g048855, Medtr1g076370, Medtr5g008470, Medtr8g104430, Medtr8g106950, Medtr6g043790, Medtr4g033025, Medtr4g070850, Medtr7g078120, Medtr8g093480, Medtr2g087890, Medtr5g007980, Medtr4g092140, Medtr1g052925, Medtr0562s0030, Medtr7g067340, Medtr4g079330, Medtr0057s0080, Medtr2g044240, Medtr1g086660, Medtr3g102950,
Medtr6g453400, Medtr1g068728, Medtr5g058770, Medtr8g016530, Medtr1g074270, Medtr7g021060, Medtr2g007880, Medtr3g464580, Medtr8g083270, Medtr8g040860, Medtr7g073580, Medtr1g115160, Medtr7g006220, Medtr2g104300, Medtr4g063470, Medtr1g069475, Medtr3g078050, Medtr6g016765, Medtr1g074230, Medtr5g077580, Medtr7g013570, Medtr8g092620, Medtr6g461770, Medtr7g105460, Medtr0036s0240,
Medtr8g092290, Medtr1g047220, Medtr4g067160, Medtr4g128860, Medtr8g064890, Medtr8g020580, Medtr8g083240, Medtr0003s0650, Medtr8g463900, Medtr6g088365, Medtr3g114090, Medtr7g012670, Medtr0644s0020, Medtr1g034000, Medtr6g090180, Medtr1g058760, Medtr1g100345, Medtr4g046663, Medtr7g010700, Medtr5g078985, Medtr0353s0010, Medtr3g091080, Medtr0677s0030, Medtr8g099195, Medtr0052s0030,
Medtr4g052300, Medtr1g087480, Medtr2g055010, Medtr5g099190, Medtr7g006260, Medtr3g464020, Medtr5g091340, Medtr5g026390, Medtr1g116650, Medtr3g070120, Medtr4g048190, Medtr4g070650, Medtr4g091280, Medtr6g090585, Medtr1g052955, Medtr7g052020, Medtr0242s0040, Medtr3g114180, Medtr5g014780, Medtr4g086165, Medtr1706s0010, Medtr1g105150, Medtr2g059060, Medtr8g035490, Medtr1g101420,
Medtr4g094562, Medtr8g468830, Medtr3g060830, Medtr3g436150, Medtr7g018670, Medtr0021s0160, Medtr1g021295, Medtr5g059400, Medtr7g033580, Medtr4g010580, Medtr2g021570, Medtr1553s0010, Medtr0963s0030, Medtr1g116290, Medtr8g075640, Medtr4g013145, Medtr3g105930, Medtr3g012560, Medtr0875s0010, Medtr3g025420, Medtr0291s0060, Medtr0009s0290, Medtr2g081170, Medtr8g070950, Medtr5g006960,
Medtr2g097800, Medtr0286s0010, Medtr1516s0010, Medtr4g131110, Medtr1g099825, Medtr1g106775, Medtr8g062157, Medtr1g105605, Medtr8g083160, Medtr4g064230, Medtr4g074350, Medtr5g055825, Medtr0805s0010, Medtr5g098820, Medtr8g058965, Medtr3g078020, Medtr2g097530, Medtr4g050100, Medtr4g451265, Medtr7g113890, Medtr4g010450, Medtr4g079600, Medtr4g132890, Medtr1g115260, Medtr5g068680,
Medtr1g023400, Medtr6g026910, Medtr4g130590, Medtr8g103410, Medtr6g041950, Medtr5g007870, Medtr3g114190, Medtr4g131600, Medtr0047s0090, Medtr8g088310, Medtr3g107490, Medtr4g014530, Medtr5g006510, Medtr8g061270, Medtr2g089955, Medtr2g042310, Medtr7g023890, Medtr3g070470, Medtr2g031670, Medtr5g055560, Medtr6g086270, Medtr4g132040, Medtr4g039930, Medtr1g055000, Medtr3g055070,
Medtr8g064830, Medtr6g075870, Medtr4g078250, Medtr2g081370, Medtr4g060440, Medtr2g093680, Medtr3g466210, Medtr3g100220, Medtr8g072590, Medtr7g094680, Medtr3g105940, Medtr5g023060, Medtr2g020530, Medtr5g075240, Medtr5g085370, Medtr3g463050, Medtr3g105200, Medtr0095s0120, Medtr5g063750, Medtr4g125060, Medtr6g086210, Medtr2g437210, Medtr5g091650, Medtr5g095835, Medtr1g021080,
Medtr3g082830, Medtr7g405940, Medtr3g110710, Medtr7g057800, Medtr4g109280, Medtr4g053410, Medtr1g023125, Medtr5g017490, Medtr7g056533, Medtr7g114170, Medtr1g041800, Medtr2g093430, Medtr1g103100, Medtr0034s0190, Medtr2g096990, Medtr8g094560, Medtr8g058270, Medtr1g098930, Medtr6g034195, Medtr3g061150, Medtr0014s0350, Medtr3g026903, Medtr3g033840, Medtr5g097870, Medtr7g034745,
Medtr1g112930, Medtr4g070500, Medtr3g090090, Medtr8g016210, Medtr5g032530, Medtr4g039940, Medtr1g106885, Medtr7g074260, Medtr8g104170, Medtr1309s0010, Medtr6g461810, Medtr3g006590, Medtr1586s0010, Medtr3g491900, Medtr8g044260, Medtr1943s0010, Medtr3g107670, Medtr3g064930, Medtr1621s0020, Medtr3g074950, Medtr1g095630, Medtr7g117685, Medtr1g104507, Medtr7g060830, Medtr4g062130,
Medtr1g114270, Medtr7g103920, Medtr1g038790, Medtr6g024400, Medtr8g487700, Medtr1g079410, Medtr0093s0130, Medtr0768s0010, Medtr6g033340, Medtr3g029905, Medtr6g048650, Medtr4g052380, Medtr6g016350, Medtr4g132310, Medtr1g089550, Medtr5g030640, Medtr1g055055, Medtr2g084255, Medtr2g010120, Medtr0163s0050, Medtr2g028365, Medtr4g132140, Medtr1g038885, Medtr3g098230, Medtr4g134910,
Medtr4g082140, Medtr1016s0010, Medtr5g066640, Medtr3g054290, Medtr8g468940, Medtr0050s0080, Medtr5g085270, Medtr7g076820, Medtr5g034230, Medtr5g017280, Medtr3g086980, Medtr3g083970, Medtr1g073210, Medtr2g090375, Medtr1g019400, Medtr2051s0010, Medtr4g059020, Medtr7g100328, Medtr0125s0040, Medtr0258s0040, Medtr6g027990, Medtr4g032510, Medtr5g073420, Medtr1g060420, Medtr3g117650,
Medtr1g090887, Medtr4g063680, Medtr5g021520, Medtr1g035190, Medtr1g063780, Medtr1g116940, Medtr8g468820, Medtr4g119170, Medtr2g005820, Medtr7g083570, Medtr3g024040, Medtr8g069555, Medtr5g005450, Medtr5g079230, Medtr4g061900, Medtr8g037965, Medtr6g007783, Medtr3g108510, Medtr2g049740, Medtr1g075080, Medtr3g034000, Medtr7g085140, Medtr7g052340, Medtr4g094265, Medtr2g104330,
Medtr3g104940, Medtr0648s0010, Medtr5g034100, Medtr4g079510, Medtr5g085313, Medtr8g089730, Medtr2g082060, Medtr2g010145, Medtr1062s0010, Medtr3g086990, Medtr0968s0020, Medtr5g093030, Medtr2g093200, Medtr5g027030, Medtr3g108150, Medtr8g027750, Medtr4g134610, Medtr6g066100, Medtr2g045135, Medtr1676s0010, Medtr5g010550, Medtr1g057980, Medtr7g103320, Medtr3g065370, Medtr1g049330,
Medtr1g025500, Medtr5g069360, Medtr1614s0010, Medtr4g131660, Medtr5g093660, Medtr4g087955, Medtr4g101450, Medtr3g052990, Medtr7g083750, Medtr2g025810, Medtr8g104790, Medtr6g025470, Medtr4g045720, Medtr6g466310, Medtr6g085050, Medtr4g094718, Medtr3g093930, Medtr5g041300, Medtr1g051360, Medtr4g035550, Medtr5g039490, Medtr6g023210, Medtr8g079790, Medtr4g036815, Medtr1g094845,
Medtr4g007360, Medtr7g060595, Medtr5g029480, Medtr4g013735, Medtr5g030180, Medtr1g058990, Medtr2g010190, Medtr4g114920, Medtr2g036560, Medtr6g037220, Medtr3g068180, Medtr8g066010, Medtr5g013050, Medtr4g077800, Medtr5g044580, Medtr5g099070, Medtr8g014410, Medtr3g026960, Medtr4g115970, Medtr6g453210, Medtr0018s0260, Medtr4g099220, Medtr4g082810, Medtr3g111105, Medtr6g043240,
Medtr1g036730, Medtr4g024860, Medtr4g096700, Medtr5g084070, Medtr5g069760, Medtr1g077060, Medtr2g047240, Medtr5g038970, Medtr5g018755, Medtr4g032170, Medtr8g005120, Medtr3g015440, Medtr2g081520, Medtr8g007345, Medtr2g045010, Medtr6g034845, Medtr6g090270, Medtr5g065270, Medtr5g095960, Medtr2g436440, Medtr7g082670, Medtr7g021620, Medtr2g018380, Medtr0002s0930, Medtr1g111130,
Medtr5g004970, Medtr8g078850, Medtr3g040610, Medtr7g033155, Medtr3g087440, Medtr1576s0010, Medtr1189s0020, Medtr6g008015, Medtr2g007530, Medtr1g051605, Medtr1g008600, Medtr7g051400, Medtr0981s0010, Medtr2g019060, Medtr3g017610, Medtr1g047670, Medtr4g033390, Medtr3g036280, Medtr2g100130, Medtr8g081060, Medtr5g023310, Medtr8g092180, Medtr4g109120, Medtr5g019760, Medtr5g043500,
Medtr2g089320, Medtr1g055070, Medtr0462s0020, Medtr7g117095, Medtr7g007440, Medtr8g073760, Medtr6g044010, Medtr1g011730, Medtr8g036870, Medtr6g088415, Medtr1g041555, Medtr7g063570, Medtr3g084360, Medtr4g081600, Medtr2023s0010, Medtr5g084475, Medtr8g090290, Medtr7g072770, Medtr1209s0010, Medtr0181s0020, Medtr0921s0010, Medtr0011s0100, Medtr4g122670, Medtr4g083250, Medtr3g111990,
Medtr0723s0010, Medtr5g028510, Medtr8g010530, Medtr1g054555, Medtr8g015130, Medtr3g107120, Medtr7g015000, Medtr4g061550, Medtr7g024990, Medtr8g105570, Medtr3g479470, Medtr5g085170, Medtr2g064460, Medtr4g127580, Medtr3g437790, Medtr2g081160, Medtr0632s0010, Medtr4g109560, Medtr2g005130, Medtr4g096840, Medtr7g089600, Medtr0766s0010, Medtr5g076680, Medtr2g007210, Medtr4g088135,
Medtr5g038110, Medtr1g058550, Medtr3g098830, Medtr3g479520, Medtr5g006100, Medtr1g087720, Medtr8g105060, Medtr0632s0020, Medtr8g067570, Medtr2g047110, Medtr8g094580, Medtr4g026070, Medtr3g096250, Medtr8g107490, Medtr3g070810, Medtr8g060460, Medtr7g021030, Medtr7g099350, Medtr4g095058, Medtr1g101960, Medtr4g083970, Medtr4g124720, Medtr5g090430, Medtr6g084330, Medtr2g435830,
Medtr2g037880, Medtr4g107950, Medtr4g010750, Medtr1046s0010, Medtr1g014340, Medtr8g011570, Medtr2g005840, Medtr1882s0010, Medtr5g079860, Medtr7g035445, Medtr1906s0010, Medtr1g053025, Medtr8g077430, Medtr7g061012, Medtr4g076440, Medtr4g129940, Medtr6g092190, Medtr3g451410, Medtr5g019640, Medtr6g037440, Medtr7g050450, Medtr7g113500, Medtr5g021560, Medtr2g104530, Medtr1g073500,
Medtr3g113050, Medtr3g056575, Medtr3g081350, Medtr8g015060, Medtr0943s0010, Medtr8g008830, Medtr8g469580, Medtr2g036870, Medtr0397s0030, Medtr1g087910, Medtr1g052410, Medtr5g022430, Medtr6g453220, Medtr8g463870, Medtr2g019930, Medtr1g028380, Medtr4g485560, Medtr3g034540, Medtr2g090125, Medtr6g007607, Medtr4g007660, Medtr1510s0010, Medtr1g083440, Medtr0105s0110, Medtr6g043810,
Medtr7g077840, Medtr7g045307, Medtr7g093500, Medtr4g101870, Medtr3g005480, Medtr1g043440, Medtr7g024430, Medtr6g083000, Medtr1g093780, Medtr5g072320, Medtr2g460950, Medtr2g022680, Medtr7g029020, Medtr4g116860, Medtr1g072855, Medtr6g026900, Medtr2g104500, Medtr5g087390, Medtr1g071870, Medtr0372s0010, Medtr2g058890, Medtr8g023310, Medtr1g095880, Medtr4g059510, Medtr3g065605,
Medtr4g099450, Medtr5g025030, Medtr5g070595, Medtr6g452600, Medtr8g007065, Medtr2g101950, Medtr7g022670, Medtr2g026575, Medtr3g044960, Medtr0976s0010, Medtr7g100530, Medtr4g094272, Medtr1g033430, Medtr7g084130, Medtr2g067520, Medtr6g466060, Medtr7g083210, Medtr5g007090, Medtr1g008910, Medtr2g076610, Medtr8g466300, Medtr2g018290, Medtr8g012190, Medtr0075s0030, Medtr1g040955,
Medtr1054s0020, Medtr6g091900, Medtr1218s0010, Medtr1g087470, Medtr3g078580, Medtr5g027085, Medtr8g090105, Medtr1g088740, Medtr3g053110, Medtr3g075460, Medtr3g107755, Medtr6g069860, Medtr8g093860, Medtr8g067260, Medtr5g093180, Medtr7g113340, Medtr7g090850, Medtr2g083670, Medtr2g010720, Medtr1207s0010, Medtr0732s0040, Medtr8g046075, Medtr0368s0010, Medtr2g048415, Medtr5g040850,
Medtr5g090620, Medtr4g060700, Medtr3g077875, Medtr0271s0060, Medtr1g061610, Medtr3g075270, Medtr5g084490, Medtr5g064330, Medtr5g010630, Medtr6g014900, Medtr7g110960, Medtr7g109890, Medtr5g048600, Medtr1g110450, Medtr4g024950, Medtr0019s0150, Medtr5g089460, Medtr1g057300, Medtr3g011190, Medtr6g029240, Medtr3g048040, Medtr8g072610, Medtr3g008800, Medtr5g045020, Medtr2g031640,
Medtr7g076940, Medtr2g033610, Medtr8g005485, Medtr5g064740, Medtr3g114210, Medtr2g014600, Medtr3g070930, Medtr5g020000, Medtr7g023150, Medtr1g037840, Medtr3g063980, Medtr2g006020, Medtr5g031740, Medtr4g026060, Medtr7g105540, Medtr1g064190, Medtr8g100020, Medtr5g079590, Medtr3g107510, Medtr7g098810, Medtr1g059790, Medtr4g077100, Medtr4g086480, Medtr1g054310, Medtr8g066600,
Medtr1g069605, Medtr1g100603, Medtr1g080150, Medtr7g094310, Medtr1g030420, Medtr2g014450, Medtr3g466220, Medtr6g033940, Medtr3g068195, Medtr5g043750, Medtr5g035080, Medtr5g089765, Medtr3g099280, Medtr4g094682, Medtr8g099340, Medtr0352s0030, Medtr5g069470, Medtr7g029075, Medtr8g045110, Medtr6g091680, Medtr4g107130, Medtr4g023770, Medtr1g027460, Medtr4g435277, Medtr8g467720,
Medtr3g070160, Medtr2g090615, Medtr0992s0010, Medtr1346s0010, Medtr8g035680, Medtr1g071680, Medtr2095s0010, Medtr3g114460, Medtr3g073140, Medtr1934s0020, Medtr7g100345, Medtr7g105080, Medtr2g018540, Medtr6g027890, Medtr7g089570, Medtr7g033530, Medtr5g007610, Medtr3g452420, Medtr4g015760, Medtr1728s0010, Medtr4g121550, Medtr8g099070, Medtr7g074120, Medtr3g061130, Medtr4g026050,
Medtr4g055060, Medtr7g113880, Medtr8g093650, Medtr8g028500, Medtr5g032140, Medtr7g090840, Medtr7g033400, Medtr4g056980, Medtr5g022110, Medtr8g077610, Medtr3g452140, Medtr1g069140, Medtr7g015340, Medtr1229s0010, Medtr3g105500, Medtr4g092570, Medtr0663s0010, Medtr4g036890, Medtr6g008820, Medtr3g082355, Medtr2g437060, Medtr4g079360, Medtr0963s0020, Medtr4g128490, Medtr2g037130,
Medtr3g060270, Medtr1g079380, Medtr3g093790, Medtr3g083880, Medtr8g017160, Medtr2g075460, Medtr3g015130, Medtr5g430490, Medtr8g023080, Medtr5g022130, Medtr5g068650, Medtr3g116270, Medtr6g021760, Medtr2g010380, Medtr4g035690, Medtr3g114040, Medtr8g031580, Medtr1g107350, Medtr4g104680, Medtr8g099425, Medtr7g016970, Medtr8g028150, Medtr3g077910, Medtr2g021630, Medtr4g014460,
Medtr1g098350, Medtr2g021560, Medtr2g081430, Medtr3g007870, Medtr5g071380, Medtr8g070520, Medtr3g079863, Medtr4g037095, Medtr5g065315, Medtr1g057810, Medtr7g035460, Medtr4g025370, Medtr4g074970, Medtr3g019120, Medtr5g099230, Medtr3g034460, Medtr5g010130, Medtr3g005790, Medtr0223s0010, Medtr3g110120, Medtr1489s0010, Medtr0938s0010, Medtr5g080020, Medtr5g077540, Medtr5g035750,
Medtr3g106900, Medtr5g025810, Medtr1599s0020, Medtr7g037650, Medtr5g093560, Medtr4g017810, Medtr8g093950, Medtr4g129440, Medtr5g070590, Medtr5g087060, Medtr5g045170, Medtr6g033770, Medtr5g039750, Medtr4g119060, Medtr3g010190, Medtr7g047550, Medtr4g022610, Medtr4g094992, Medtr3g063220, Medtr2g029250, Medtr0230s0030, Medtr1g058190, Medtr2g070590, Medtr6g038430, Medtr4g015730,
Medtr7g007840, Medtr6g092930, Medtr6g465460, Medtr6g061200, Medtr2g025230, Medtr3g031070, Medtr8g468810, Medtr6g046030, Medtr2g081360, Medtr5g078070, Medtr4g033495, Medtr1g069165, Medtr8g079750, Medtr4g118420, Medtr3g072830, Medtr5g079150, Medtr8g066460, Medtr1g102450, Medtr0969s0010, Medtr0037s0250, Medtr5g032360, Medtr4g054900, Medtr5g091520, Medtr6g088625, Medtr7g114790,
Medtr1g105690, Medtr1545s0020, Medtr8g107370, Medtr3g080370, Medtr2g095320, Medtr8g080350, Medtr2g011150, Medtr5g069630, Medtr4g005070, Medtr7g053310, Medtr8g076870, Medtr5g042620, Medtr1g060620, Medtr7g091480, Medtr5g059420, Medtr0052s0040, Medtr2g039235, Medtr1611s0010, Medtr7g014410, Medtr2g090445, Medtr5g085360, Medtr1g071190, Medtr5g078600, Medtr1g015720, Medtr1g088955,
Medtr5g082930, Medtr8g032100, Medtr3g007790, Medtr7g093580, Medtr8g090055, Medtr0009s0490, Medtr2g021700, Medtr1g041155, Medtr5g089650, Medtr5g010540, Medtr3g056580, Medtr3g051000, Medtr3g073300, Medtr4g085740

Regulon: Medtr3g090760 targets
